alteplase pharmacodynamics pathway
Sus scrofa, Rat Genome Database Pathway Ontology annotations

The pathway of alteplase-target interaction and of the biochemical or physiological responses to drug. Alteplase is one of several recombinant tissue plasminogen activators. Alteplase is used for treatment of myocardial infarction and ischemic stroke, among others. Genetic variations can cause differences in the response of the organism to the drug.

Identifier: PW:0001637
Parent terms: is a alteplase drug pathway
Evidence codes: ISO sequence orthology

Genes annotated directly: ISO from SMPDB (20):
COL1A1 F10 F11 F12 F13A1 F13B F2 F3 F5 F7 F8 F9 FGA FGB FGG GGCX KLKB1 PLAT PLG VKORC1
